Lipid metabolism > sphingolipid metabolism > complex sphingolipid biosynthesis > glycosylinositol phosphorylceramide (GIPC) biosynthesis > GIPC mannosyltransferase (GMT1)
Manihot esculenta, MapMan bin assignment (MapMan store resource 540)

Identifier: 5.4.3.3.3
Parent bin: Lipid metabolism > sphingolipid metabolism > complex sphingolipid biosynthesis > glycosylinositol phosphorylceramide (GIPC) biosynthesis

Genes assigned to this bin (3):
- LOC110617256 (glycosylinositol phosphorylceramide mannosyl transferase 1)
- LOC110619716 (glycosylinositol phosphorylceramide mannosyl transferase 1)
- LOC110624946 (glycosylinositol phosphorylceramide mannosyl transferase 1)
